D-alanine biosynthesis in Shewanella mangrovi

Class: Amino-acid biosynthesis. Proteins placed by automatic annotation (unreviewed entries).

Sub-pathway: D-alanine from L-alanine
Step 1 of 1: alanine racemase (EC 5.1.1.1). Genes: alr (HR45_00070, A0A094LUI7)
  L-alanine = D-alanine [RHEA:20249]
